D-alanine biosynthesis in Aedoeadaptatus nemausensis

Class: Amino-acid biosynthesis. Proteins placed by automatic annotation (unreviewed entries).

Sub-pathway: D-alanine from L-alanine
Step 1 of 1: alanine racemase (EC 5.1.1.1). Genes: PEPNEM18_00335 (A0A6V6XZV4)
  L-alanine = D-alanine [RHEA:20249]
